Regulon: LOC107434905 targets
Species: Ziziphus jujuba
Database: PlantRegMap
Product: homeobox-leucine zipper protein ATHB-13
Method: promoter motif matches that lie in conserved elements or pass the FunTFBS conservation filter

Targets with a functional binding site (FunTFBS) (11):
LOC107410829, LOC107412341, LOC107412836, LOC107414698, LOC107416593, LOC107425627, LOC107427814, LOC107431123, LOC107432236, LOC107435117, LOC107435861

Targets with a motif in a conserved element (21):
LOC107405889, LOC107406225, LOC107410509, LOC107410713, LOC107413042, LOC107415369, LOC107416725, LOC107417055, LOC107417141, LOC107417217, LOC107417614, LOC107421351, LOC107423297, LOC107424723, LOC107425881, LOC107428066, LOC107428724, LOC107428950, LOC107431766, LOC107434637, LOC107434832
